Pentose and glucuronate interconversions - Vermiphilus pyriformis
KEGG pathway vpm00040
Organism: Vermiphilus pyriformis (Prokaryotes > Bacteria > Bacteria incertae sedis > Vermiphilus)
Derived from the reference map by orthology, which does not show that the pathway is active here.
Class: Metabolism > Carbohydrate metabolism

## Reactions
  D-Glucose 1-phosphate => UDP-glucose. UTP + D-Glucose 1-phosphate <=> Diphosphate + UDP-glucose (R00289, EC 2.7.7.9). Catalysed by UTP--glucose-1-phosphate uridylyltransferase: KG892_00325.
  D-Ribulose 5-phosphate <=> D-Xylulose 5-phosphate (R01529, EC 5.1.3.1). Catalysed by ribulose-phosphate 3-epimerase: KG892_04400.
